Organism: Paenirhizobium daejeonense. Proteins placed by automatic annotation (unreviewed entries).

Sub-pathway: isocitrate from oxaloacetate
Step 1 of 2: citrate synthase (unknown stereospecificity) (EC 2.3.3.16); citrate (Si)-synthase (EC 2.3.3.1). Genes: gltA (G6N76_10440, A0A6M1RZE3)
  oxaloacetate + acetyl-CoA + H2O = citrate + CoA + H(+) [RHEA:16845]
Step 2 of 2: aconitate hydratase (EC 4.2.1.3); 2-methylisocitrate dehydratase (EC 4.2.1.99). Genes: acnA (G6N76_16395, A0A6M1RUY0)
  citrate = D-threo-isocitrate [RHEA:10336]
  (2S,3R)-3-hydroxybutane-1,2,3-tricarboxylate = 2-methyl-cis-aconitate + H2O [RHEA:17941]

Sub-pathway: succinate from succinyl-CoA (ligase route)
Step 1 of 1: succinate--CoA ligase (ADP-forming) (EC 6.2.1.5); succinate--CoA ligase (GDP-forming) (EC 6.2.1.4). Genes: sucD (G6N76_17375, A0A6M1S2Y5)
  succinate + ATP + CoA = succinyl-CoA + ADP + phosphate [RHEA:17661]
  GTP + succinate + CoA = succinyl-CoA + GDP + phosphate [RHEA:22120]
Step 1 of 1: succinate--CoA ligase (ADP-forming) (EC 6.2.1.5); succinate--CoA ligase (GDP-forming) (EC 6.2.1.4); malate--CoA ligase (EC 6.2.1.9). Genes: sucC (G6N76_17370, A0A6M1RUQ7)
  succinate + ATP + CoA = succinyl-CoA + ADP + phosphate [RHEA:17661]
  GTP + succinate + CoA = succinyl-CoA + GDP + phosphate [RHEA:22120]
  (S)-malate + ATP + CoA = (S)-malyl-CoA + ADP + phosphate [RHEA:26193]

Sub-pathway: fumarate from succinate (eukaryal route)
Step 1 of 1: succinate dehydrogenase (EC 1.3.5.1). Genes: G6N76_17345 (A0A6M1S2E5), G6N76_17350 (A0A6M1S894)
  a quinone + succinate = fumarate + a quinol [RHEA:40523]

Sub-pathway: (S)-malate from fumarate
Step 1 of 1: fumarate hydratase (EC 4.2.1.2). Genes: fumC (G6N76_04540, A0A6M1RYA1)
  (S)-malate = fumarate + H2O [RHEA:12460]

Not placed at a step:
Other members. Genes: sdhD (G6N76_17340, A0A6M1SAS9)

Pathway: tricarboxylic acid cycle (carbohydrate metabolism) in Paenirhizobium daejeonense.
